A KEGG organism pathway
Organism: Phototrophicus methaneseepsis (Prokaryotes > Bacteria > Chloroflexota > Phototrophicus)
The steps and any description are KEGG's general ones. This genome's genes are matched to them by orthology.

[Reaction sequence 1]
(1) D-Glucose 1-phosphate => dTDP-glucose. dTTP + D-Glucose 1-phosphate <=> Diphosphate + dTDP-glucose (R02328, EC 2.7.7.24). Catalysed by glucose-1-phosphate thymidylyltransferase: G4Y79_10560, G4Y79_11955, G4Y79_14830, G4Y79_21945; UDP-N-acetylglucosamine diphosphorylase / glucose-1-phosphate thymidylyltransferase / UDP-N-acetylgalactosamine diphosphorylase / glucosamine-1-phosphate N-acetyltransferase / galactosamine-1-phosphate N-acetyltransferase: G4Y79_09885.
(2) dTDP-glucose => dTDP-4-oxo-6-deoxy-D-glucose. dTDP-glucose <=> dTDP-4-oxo-6-deoxy-D-glucose + H2O (R06513, EC 4.2.1.46). Catalysed by dTDP-glucose 4,6-dehydratase: rfbB (G4Y79_11945), G4Y79_15940.
(3) dTDP-4-oxo-6-deoxy-D-glucose <=> dTDP-4-dehydro-beta-L-rhamnose (R06514, EC 5.1.3.13). Catalysed by dTDP-4-dehydrorhamnose 3,5-epimerase: rfbC (G4Y79_12665).
(4) dTDP-4-dehydro-beta-L-rhamnose => dTDP-L-rhamnose. dTDP-L-rhamnose + NADP+ <=> dTDP-4-dehydro-beta-L-rhamnose + NADPH + H+ (R02777, EC 1.1.1.133). Catalysed by dTDP-4-dehydrorhamnose reductase: rfbD (G4Y79_11890).

[Further reactions]
  D-Glucose 1-phosphate <=> D-Glucose 6-phosphate (R08639, EC 5.4.2.2). Catalysed by phosphomannomutase / phosphoglucomutase: G4Y79_18225.
  1D-myo-Inositol 3-phosphate => myo-Inositol. 1D-myo-Inositol 3-phosphate + H2O <=> myo-Inositol + Orthophosphate (R01187, EC 3.1.3.25). Catalysed by myo-inositol-1(or 4)-monophosphatase: G4Y79_09035.
  myo-Inositol => 2,4,6/3,5-Pentahydroxycyclohexanone. myo-Inositol + NAD+ <=> 2,4,6/3,5-Pentahydroxycyclohexanone + NADH + H+ (R01183, EC 1.1.1.18). Catalysed by myo-inositol 2-dehydrogenase / D-chiro-inositol 1-dehydrogenase: iolG (G4Y79_16925).
  D-Glucose => D-Glucose 6-phosphate. ATP + D-Glucose <=> ADP + D-Glucose 6-phosphate (R00299, EC 2.7.1.2). Catalysed by glucokinase: G4Y79_06755, G4Y79_17890, G4Y79_20400.

[Compounds on the reference map, across all species]
D-Glucose; D-Glucose 6-phosphate; D-Glucose 1-phosphate; myo-Inositol; Streptomycin; dTDP-4-dehydro-beta-L-rhamnose; 2,4,6/3,5-Pentahydroxycyclohexanone; dTDP-glucose; Streptidine 6-phosphate; Streptomycin 6-phosphate; 1-Amino-1-deoxy-scyllo-inositol; Dihydrostreptomycin 6-phosphate; 1-Amino-1-deoxy-scyllo-inositol 4-phosphate; 1-Guanidino-1-deoxy-scyllo-inositol 4-phosphate; 1D-1-Guanidino-3-amino-1,3-dideoxy-scyllo-inositol; dTDP-L-rhamnose; dTDP-L-dihydrostreptose; 1D-myo-Inositol 3-phosphate; 1-Guanidino-1-deoxy-scyllo-inositol; 1D-1-Guanidino-1-deoxy-3-dehydro-scyllo-inositol; O-(1->4)-alpha-L-Dihydrostreptosyl-streptidine 6-phosphate; NDP-N-methyl-L-glucosamine; N1-Amidinostreptamine 6-phosphate; dTDP-4-oxo-6-deoxy-D-glucose

Name of this pathway: Streptomycin biosynthesis - Phototrophicus methaneseepsis
KEGG pathway pmet00521
Class: Metabolism > Biosynthesis of other secondary metabolites

Streptomycin is an aminocyclitol-aminoglycoside antibiotic produced by Streptomyces griseus. Streptomycin consists of aminocyclitol (streptidine), 6-deoxyhexose (streptose), and N-methyl-L-glucosamine moieties, which are formed by independent biosynthetic pathways. All of the moieties are derived from D-glucose. The streptidine moiety is synthesized via myo-inositol, which is then oxidized at C-1 and transaminated to give scyllo-inosamine. After phosphorylation, the compound is transamidinated by arginine. The same procedure is repeated at the C-3 position. The streptose moiety is made from D-glucose via a dTDP-glucose pathway. The exact biosynthetic route for the N-methyl-L-glucosamine moiety is unknown, though the biosynthetic gene cluster have been proposed.

[Modules complete in this genome]
  dTDP-L-Rha biosynthesis, Glc-1P => dTDP-L-Rha (M00793)

[Related pathways]
  Polyketide sugar unit biosynthesis
